A KEGG organism pathway
Organism: Stakelama tenebrarum (Prokaryotes > Bacteria > Alphaproteobacteria > Stakelama)
Derived from the reference map by orthology, which does not show that the pathway is active here.

[Reaction sequence 1 (genes listed for only part of it)]
1. D-Glucose 1-phosphate => ADP-glucose. Reaction R00948. No gene is listed for this step.
2. ADP-glucose => Amylose. Reaction R02421. No gene is listed for this step.
3. Amylose <=> Starch (R02110, EC 2.4.1.18). Catalysed by 1,4-alpha-glucan branching enzyme: glgB (G5C33_03125).
4. Starch => Maltodextrin. Starch + n H2O <=> (n+1) Maltodextrin (R11261, EC 3.2.1.68). Catalysed by isoamylase: G5C33_03085, glgX (G5C33_03130).
5. Maltodextrin <=> 1-alpha-D-[(1->4)-alpha-D-Glucosyl](n-1)-alpha-D-glucopyranoside (R01824, EC 5.4.99.15). Catalysed by (1->4)-alpha-D-glucan 1-alpha-D-glucosylmutase: treY (G5C33_03145).
6. 1-alpha-D-[(1->4)-alpha-D-Glucosyl](n-1)-alpha-D-glucopyranoside => alpha,alpha-Trehalose. 1-alpha-D-[(1->4)-alpha-D-Glucosyl](n-1)-alpha-D-glucopyranoside + H2O <=> alpha,alpha-Trehalose + Maltodextrin (R11256, EC 3.2.1.141). Catalysed by maltooligosyltrehalose trehalohydrolase: treZ (G5C33_03135).

[Further reactions]
  D-Glucose 1-phosphate => UDP-glucose. UTP + D-Glucose 1-phosphate <=> Diphosphate + UDP-glucose (R00289, EC 2.7.7.9). Catalysed by UTP--glucose-1-phosphate uridylyltransferase: galU (G5C33_06975).
  Starch => D-Glucose 1-phosphate. Starch + Orthophosphate <=> Amylose + D-Glucose 1-phosphate (R02111, EC 2.4.1.1). Catalysed by glycogen phosphorylase: glgP (G5C33_03090); 4-alpha-glucanotransferase: malQ (G5C33_03140).
  D-Glucose 1-phosphate => CDP-glucose. CTP + D-Glucose 1-phosphate <=> Diphosphate + CDP-glucose (R00956, EC 2.7.7.33). Catalysed by glucose-1-phosphate cytidylyltransferase: rfbF (G5C33_08235).
  D-Glucose => D-Glucose 6-phosphate. ATP + D-Glucose <=> ADP + D-Glucose 6-phosphate (R00299, EC 2.7.1.2). Catalysed by glucokinase: glk (G5C33_11645).
  D-Glucose 6-phosphate <=> D-Fructose 6-phosphate (R00771, EC 5.3.1.9). Catalysed by glucose-6-phosphate isomerase: pgi (G5C33_18705).
  UDP-glucose + D-Glucose 6-phosphate => alpha,alpha'-Trehalose 6-phosphate. UDP-glucose + alpha-D-Glucose 6-phosphate <=> UDP + alpha,alpha'-Trehalose 6-phosphate (R02737, EC 2.4.1.15). Catalysed by trehalose 6-phosphate synthase: G5C33_05455.
  alpha,alpha'-Trehalose 6-phosphate => alpha,alpha-Trehalose. alpha,alpha'-Trehalose 6-phosphate + H2O <=> alpha,alpha-Trehalose + Orthophosphate (R02778, EC 3.1.3.12). Catalysed by trehalose 6-phosphate phosphatase: otsB (G5C33_05465).
  alpha-Maltose 1-phosphate => Amylose. alpha-Maltose 1-phosphate + Amylose(n) <=> Orthophosphate + Amylose(n+2) (R09994, EC 2.4.99.16). Catalysed by starch synthase (maltosyl-transferring): G5C33_03115.
  Cellobiose => D-Glucose. Cellobiose + H2O <=> 2 D-Glucose (R00306, EC 3.2.1.21). Catalysed by beta-glucosidase: G5C33_10750.
  Cellulose => Cellodextrin. Cellulose + H2O <=> Cellulose + Cellodextrin (R11307, EC 3.2.1.4). Catalysed by endoglucanase: G5C33_10715.
  Cellodextrin => Cellobiose + D-Glucose. Cellodextrin + (n-2) H2O <=> (n-2) D-Glucose + Cellobiose (R02887, EC 3.2.1.21). Catalysed by beta-glucosidase: G5C33_10750.
  Cellodextrin <=> Cellobiose (R11308, EC 3.2.1.4). Catalysed by endoglucanase: G5C33_10715.
  Starch <=> Dextrin + Maltose (R02112, EC 3.2.1.1). Catalysed by maltose alpha-D-glucosyltransferase / alpha-amylase: treS (G5C33_03120).
  Maltose => D-Glucose. Maltose + H2O <=> 2 D-Glucose (R00028, EC 3.2.1.20). Catalysed by alpha-glucosidase: G5C33_02865.
  Maltose <=> alpha,alpha-Trehalose (R01557, EC 5.4.99.16). Catalysed by maltose alpha-D-glucosyltransferase / alpha-amylase: treS.
  Maltose => D-Glucose + Amylose. Amylose + n D-Glucose <=> n Maltose (R05196, EC 2.4.1.25). Catalysed by 4-alpha-glucanotransferase: malQ.
  Maltodextrin => Maltose. Maltodextrin + H2O <=> Maltose (R11262, EC 3.2.1.1). Catalysed by maltose alpha-D-glucosyltransferase / alpha-amylase: treS.
  Sucrose => D-Glucose + D-Fructose. Sucrose + H2O <=> D-Fructose + D-Glucose (R00801, EC 3.2.1.20). Catalysed by alpha-glucosidase: G5C33_02865.
  D-Fructose => D-Fructose 6-phosphate. ATP + D-Fructose <=> ADP + D-Fructose 6-phosphate (R00760, EC 2.7.1.4). Catalysed by fructokinase: G5C33_06145.
  beta-D-Glucoside => D-Glucose. beta-D-Glucoside + H2O <=> D-Glucose + ROH (R03527, EC 3.2.1.21). Catalysed by beta-glucosidase: G5C33_10750.

Name of this pathway: Starch and sucrose metabolism - Stakelama tenebrarum
KEGG pathway spzr00500
Class: Metabolism > Carbohydrate metabolism
